Nucleotide metabolism > pyrimidines > catabolism > pseudouridine catabolic pathway > pseudouridine monophosphate glycosylase (PUMY)
Magnolia biondii, MapMan bin assignment (PLAZA 5.0)

Identifier: 6.2.4.7.2
Parent bin: Nucleotide metabolism > pyrimidines > catabolism > pseudouridine catabolic pathway

Genes assigned to this bin (1):
- MBI15_g27827_MAGBIO
